N-acetylmuramate degradation in Flexivirga oryzae

Class: Amino-sugar metabolism. Proteins placed by automatic annotation (unreviewed entries).

Member: N-acetylmuramic acid 6-phosphate etherase (EC 4.2.1.126). Genes: murQ (FHU39_003515, A0A839NBY6)
  N-acetyl-D-muramate 6-phosphate + H2O = N-acetyl-D-glucosamine 6-phosphate + (R)-lactate [RHEA:26410]
